Pathway: Non-homologous end-joining - Poecilia latipinna (sailfin molly)
KEGG pathway plai03450
Organism: Poecilia latipinna (sailfin molly) (Eukaryotes > Animals > Fishes > other Teleostei)
The steps and any description are KEGG's general ones. This genome's genes are matched to them by orthology.
Class: Genetic Information Processing > Replication and repair

[Genes]
  dntt (106935023): DNA nucleotidylexotransferase-like [K00977; EC 2.7.7.31]
  poll (106939721): DNA polymerase lambda [K03512; EC 2.7.7.7, 4.2.99.-]
  polm (106948112): DNA-directed DNA/RNA polymerase mu [K03513; EC 2.7.7.7]
  fen1 (106961455): flap endonuclease 1 [K04799; EC 3.1.-.-]
  106964788: probable flap endonuclease 1 homolog isoform X1 [K04799; EC 3.1.-.-]
  prkdc (106958239): DNA-dependent protein kinase catalytic subunit [K06642; EC 2.7.11.1]
  lig4 (106935259): DNA ligase 4 [K10777; EC 6.5.1.1]
  mre11a (106935803): double-strand break repair protein MRE11 [K10865]
  rad50 (106950129): DNA repair protein RAD50 [K10866; EC 3.6.-.-]
  xrcc6 (106961269): ATP-dependent DNA helicase 2 subunit 1 [K10884]
  xrcc5 (106948038): ATP-dependent DNA helicase 2 subunit 2 [K10885]
  106941907: DNA repair protein XRCC4-like [K10886]
  106942864: DNA repair protein XRCC4-like [K10886]
  106943040: DNA repair protein XRCC4-like [K10886]
  dclre1c (106953082): DNA cross-link repair 1C protein [K10887; EC 3.1.-.-]
  nhej1 (106949515): non-homologous end-joining factor 1 [K10980]
